Organism: Marchantia polymorpha
Source: MapMan bin assignment (MapMan store resource 538)

Genes assigned to this bin (1):
- mapoly0133s0009

MapMan bin: Vesicle trafficking > multi-pathway trafficking regulation > target membrane fusion > regulation > regulatory protein (VPS45)
Identifier: 22.5.3.2.1
Parent bin: Vesicle trafficking > multi-pathway trafficking regulation > target membrane fusion > regulation
